Urea degradation in Agromyces kandeliae

Class: Nitrogen metabolism. Proteins placed by automatic annotation (unreviewed entries).

Sub-pathway: CO(2) and NH(3) from urea (urease route)
Step 1 of 1: urease (EC 3.5.1.5). Genes: ureC (GJR97_01980, A0A6L5R049)
  urea + 2 H2O + H(+) = hydrogencarbonate + 2 NH4(+) [RHEA:20557]
